Pyrimidine salvage in Thermacetogenium phaeum DSM 12270

Genome GCF_000305935.1 (Clostridia); 5 of 11 orthologous groups present.

- Cdd, Cytidine deaminase (COG0295; EC 3.5.4.5): TPH_RS11280 (WP_015051332.1, 135 aa)
- SsnA, Cytosine deaminase (COG0402; EC 3.5.4.1): TPH_RS05105 (WP_015050125.1, 429 aa)
- Upp, Uracil phosphoribosyltransferase (COG0035; EC 2.4.2.9): TPH_RS09270 (WP_015050939.1, 220 aa)
- PyrR, Uracil phosphoribosyltransferase (COG2065; EC 2.4.2.9): TPH_RS07245 (WP_015050538.1, 182 aa)
- DeoA, Thymidine phosphorylase (COG0213; EC 2.4.2.4): TPH_RS08015 (WP_015050691.1, 434 aa)
Not found in this genome: Udk (COG0572), NrdB (COG0208), NrdA (COG0209), Tdk (COG1435), Udp (COG2820), URH1 (COG1957)
